Peptidoglycan biosynthesis in Candidatus Pantoea soli

Class: Cell wall biogenesis. Proteins placed by automatic annotation (unreviewed entries).

Member: D-alanine--D-alanine ligase (EC 6.3.2.4). Genes: ddl (D8B20_03305, A0A518X9V3), ddl (D8B20_14890, A0A518XFU6)
  2 D-alanine + ATP = D-alanyl-D-alanine + ADP + phosphate + H(+) [RHEA:11224]
Member: UDP-N-acetylmuramate dehydrogenase (EC 1.3.1.98). Genes: murB (D8B20_00915, A0A518X8P7)
  UDP-N-acetyl-alpha-D-muramate + NADP(+) = UDP-N-acetyl-3-O-(1-carboxyvinyl)-alpha-D-glucosamine + NADPH + H(+) [RHEA:12248]
Member: glutamate racemase (EC 5.1.1.3). Genes: murI (D8B20_16680, A0A518XGT9)
  L-glutamate = D-glutamate [RHEA:12813]
Member: UDP-N-acetylmuramoyl-L-alanine--D-glutamate ligase (EC 6.3.2.9). Genes: murD (D8B20_03285, A0A518X9U8)
  UDP-N-acetyl-alpha-D-muramoyl-L-alanine + D-glutamate + ATP = UDP-N-acetyl-alpha-D-muramoyl-L-alanyl-D-glutamate + ADP + phosphate + H(+) [RHEA:16429]
Member: UDP-N-acetylglucosamine 1-carboxyvinyltransferase (EC 2.5.1.7). Genes: murA (D8B20_02035, A0A518X987)
  phosphoenolpyruvate + UDP-N-acetyl-alpha-D-glucosamine = UDP-N-acetyl-3-O-(1-carboxyvinyl)-alpha-D-glucosamine + phosphate [RHEA:18681]
Member: UDP-N-acetylmuramate--L-alanine ligase (EC 6.3.2.8). Genes: murC (D8B20_03300, A0A518X9V6)
  UDP-N-acetyl-alpha-D-muramate + L-alanine + ATP = UDP-N-acetyl-alpha-D-muramoyl-L-alanine + ADP + phosphate + H(+) [RHEA:23372]
Member: UDP-N-acetylmuramoyl-L-alanyl-D-glutamate--2,6-diaminopimelate ligase (EC 6.3.2.13). Genes: murE (D8B20_03270, A0A518X9W5)
  UDP-N-acetyl-alpha-D-muramoyl-L-alanyl-D-glutamate + meso-2,6-diaminopimelate + ATP = UDP-N-acetyl-alpha-D-muramoyl-L-alanyl-gamma-D-glutamyl-meso-2,6-diaminopimelate + ADP + phosphate + H(+) [RHEA:23676]
Member: peptidoglycan glycosyltransferase (EC 2.4.99.28). Genes: mtgA (D8B20_01945, A0A518X959), ftsW (D8B20_03290, A0A518X9V1), D8B20_03550 (A0A518X9Z5), D8B20_12735 (A0A518XES7), D8B20_16075 (A0A518XGH2), rodA (D8B20_05060, A0A518XHC5)
  [GlcNAc-(1->4)-Mur2Ac(oyl-L-Ala-gamma-D-Glu-L-Lys-D-Ala-D-Ala)](n)-di-trans,octa-cis-undecaprenyl diphosphate + beta-D-GlcNAc-(1->4)-Mur2Ac(oyl-L-Ala-gamma-D-Glu-L-Lys-D-Ala-D-Ala)-di-trans,octa-cis-undecaprenyl diphosphate = [GlcNAc-(1->4)-Mur2Ac(oyl-L-Ala-gamma-D-Glu-L-Lys-D-Ala-D-Ala)](n+1)-di-trans,octa-cis-undecaprenyl diphosphate + di-trans,octa-cis-undecaprenyl diphosphate + H(+) [RHEA:23708]
Member: UDP-N-acetylmuramoyl-tripeptide--D-alanyl-D-alanine ligase (EC 6.3.2.10). Genes: murF (D8B20_03275, A0A518X9U6)
  D-alanyl-D-alanine + UDP-N-acetyl-alpha-D-muramoyl-L-alanyl-gamma-D-glutamyl-meso-2,6-diaminopimelate + ATP = UDP-N-acetyl-alpha-D-muramoyl-L-alanyl-gamma-D-glutamyl-meso-2,6-diaminopimeloyl-D-alanyl-D-alanine + ADP + phosphate + H(+) [RHEA:28374]
Member: phospho-N-acetylmuramoyl-pentapeptide-transferase (EC 2.7.8.13). Genes: mraY (D8B20_03280, A0A437TAZ1)
  UDP-N-acetyl-alpha-D-muramoyl-L-alanyl-gamma-D-glutamyl-meso-2,6-diaminopimeloyl-D-alanyl-D-alanine + di-trans,octa-cis-undecaprenyl phosphate = di-trans,octa-cis-undecaprenyl diphospho-N-acetyl-alpha-D-muramoyl-L-alanyl-D-glutamyl-meso-2,6-diaminopimeloyl-D-alanyl-D-alanine + UMP [RHEA:28386]
Member: undecaprenyldiphospho-muramoylpentapeptide beta-N-acetylglucosaminyltransferase (EC 2.4.1.227). Genes: murG (D8B20_03295, A0A518X9V7)
  di-trans,octa-cis-undecaprenyl diphospho-N-acetyl-alpha-D-muramoyl-L-alanyl-D-glutamyl-meso-2,6-diaminopimeloyl-D-alanyl-D-alanine + UDP-N-acetyl-alpha-D-glucosamine = di-trans,octa-cis-undecaprenyl diphospho-[N-acetyl-alpha-D-glucosaminyl-(1->4)]-N-acetyl-alpha-D-muramoyl-L-alanyl-D-glutamyl-meso-2,6-diaminopimeloyl-D-alanyl-D-alanine + UDP + H(+) [RHEA:31227]
Other members. Genes: ftsI (D8B20_03265, A0A518X9U4), D8B20_03990 (A0A518XA83), mrdA (D8B20_05065, A0A518XAS8), D8B20_05050 (A0A518XAT7), D8B20_05675 (A0A518XB54), D8B20_06005 (A0A518XBC0), D8B20_06320 (A0A518XBI6), murJ (D8B20_06815, A0A518XBM7), D8B20_07715 (A0A518XC68), ftsI (D8B20_13900, A0A518XFB6), mrdA (D8B20_14465, A0A518XFP0), dacD (D8B20_10915, A0A518XHJ2)
